A KEGG organism pathway
Organism: Sphaerochaeta associata (Prokaryotes > Bacteria > Spirochaetota > Sphaerochaeta)
Projected from a reference pathway through KEGG orthologs, so not all of it need apply to this organism.

Reactions:
  L-Methionine => S-Adenosyl-L-methionine. Orthophosphate + Diphosphate + S-Adenosyl-L-methionine <=> ATP + L-Methionine + H2O (R00177, EC 2.5.1.6). Catalysed by S-adenosylmethionine synthetase: metK (MUG09_00055), metK (MUG09_11080).
  cis-beta-D-Glucosyl-2-hydroxycinnamate => cis-2-Hydroxycinnamate. cis-beta-D-Glucosyl-2-hydroxycinnamate + H2O <=> cis-2-Hydroxycinnamate + D-Glucose (R04998, EC 3.2.1.21). Catalysed by beta-glucosidase: MUG09_01035, MUG09_04570; beta-glucosidase: MUG09_06585.
  3-Dehydroshikimate => 3,5-Dehydroshikimate. 3-Dehydroshikimate + NADP+ <=> 3,5-Dehydroshikimate + NADPH + H+ (R12885, EC 1.1.1.25). Catalysed by 3-dehydroquinate dehydratase / shikimate dehydrogenase: aroE (MUG09_06840).

This pathway is Biosynthesis of various plant secondary metabolites - Sphaerochaeta associata.
KEGG pathway sass00999
Class: Metabolism > Biosynthesis of other secondary metabolites
